Organism: Mus musculus (translated from human by orthology)
Evidence: text mining, prediction, high-throughput screens or automatic expansion of pathway diagrams; not curated as such by hand

Text-mined or predicted regulation:
1. Stat1 induces transcription of [this gene product] [ExTRI, PAZAR, DoRothEA confidence D; PMID 15467722, 8454630]
2. Irf2 (Interferon regulatory factor 2) induces transcription of [this gene product] [ExTRI; PMID 10200596]
3. Irf9 induces transcription of [this gene product] [ExTRI; PMID 10497156]
4. Transcription factors without a cited paper, each regulates transcription of [this gene product]: Cebpa, Ctcf, Egr1, Fos, Foxa1, Prdm14, Tfap2c [PAZAR, DoRothEA confidence D]

Target: Ifnl3
Identifier: Q8CGK6
Protein name: Interferon lambda-3